# Pavir.9KG336200 targets (part 4 of 4)

Organism: Panicum virgatum
Source: PlantRegMap
Method: promoter motif matches that lie in conserved elements or pass the FunTFBS conservation filter

Targets with a motif in a conserved element, continued:
Pavir.7KG138900, Pavir.7KG139900, Pavir.7KG140200, Pavir.7KG145200, Pavir.7KG146900, Pavir.7KG151000, Pavir.7KG151800, Pavir.7KG152800, Pavir.7KG154800, Pavir.7KG156600, Pavir.7KG157400, Pavir.7KG157900, Pavir.7KG158400, Pavir.7KG158500, Pavir.7KG159400, Pavir.7KG159800, Pavir.7KG161100, Pavir.7KG162300, Pavir.7KG162400, Pavir.7KG162700, Pavir.7KG168300, Pavir.7KG170000, Pavir.7KG170100, Pavir.7KG171900, Pavir.7KG175100,
Pavir.7KG175400, Pavir.7KG175900, Pavir.7KG176500, Pavir.7KG181400, Pavir.7KG187700, Pavir.7KG188500, Pavir.7KG190600, Pavir.7KG190700, Pavir.7KG193700, Pavir.7KG201000, Pavir.7KG202900, Pavir.7KG211300, Pavir.7KG220000, Pavir.7KG220900, Pavir.7KG223000, Pavir.7KG223300, Pavir.7KG231500, Pavir.7KG234700, Pavir.7KG242300, Pavir.7KG245500, Pavir.7KG245600, Pavir.7KG245700, Pavir.7KG246400, Pavir.7KG249700, Pavir.7KG254900,
Pavir.7KG256600, Pavir.7KG257700, Pavir.7KG258400, Pavir.7KG259300, Pavir.7KG259900, Pavir.7KG260000, Pavir.7KG260700, Pavir.7KG264800, Pavir.7KG264900, Pavir.7KG265000, Pavir.7KG274200, Pavir.7KG274900, Pavir.7KG275100, Pavir.7KG275400, Pavir.7KG276600, Pavir.7KG277600, Pavir.7KG278500, Pavir.7KG279200, Pavir.7KG279600, Pavir.7KG279700, Pavir.7KG280600, Pavir.7KG281100, Pavir.7KG284100, Pavir.7KG284400, Pavir.7KG290800,
Pavir.7KG292300, Pavir.7KG294200, Pavir.7KG295400, Pavir.7KG295900, Pavir.7KG297200, Pavir.7KG299000, Pavir.7KG301000, Pavir.7KG306000, Pavir.7KG306100, Pavir.7KG306300, Pavir.7KG306400, Pavir.7KG307200, Pavir.7KG307400, Pavir.7KG309000, Pavir.7KG309700, Pavir.7KG310400, Pavir.7KG310900, Pavir.7KG311200, Pavir.7KG314000, Pavir.7KG317400, Pavir.7KG322200, Pavir.7KG323200, Pavir.7KG329300, Pavir.7KG329400, Pavir.7KG329800,
Pavir.7KG330300, Pavir.7KG333300, Pavir.7KG345700, Pavir.7KG347700, Pavir.7KG349200, Pavir.7KG353200, Pavir.7KG354100, Pavir.7KG356300, Pavir.7KG356900, Pavir.7KG360100, Pavir.7KG360600, Pavir.7KG365300, Pavir.7KG366800, Pavir.7KG367700, Pavir.7KG371300, Pavir.7KG371600, Pavir.7KG371900, Pavir.7KG373100, Pavir.7KG374900, Pavir.7KG377600, Pavir.7KG379700, Pavir.7KG379800, Pavir.7KG379900, Pavir.7KG380000, Pavir.7KG383800,
Pavir.7KG391000, Pavir.7KG392900, Pavir.7KG393500, Pavir.7KG394500, Pavir.7KG395200, Pavir.7KG405900, Pavir.7KG407300, Pavir.7KG408600, Pavir.7KG412600, Pavir.7KG412700, Pavir.7KG416900, Pavir.7KG422600, Pavir.7KG430800, Pavir.7KG431800, Pavir.7NG004200, Pavir.7NG010900, Pavir.7NG011000, Pavir.7NG011500, Pavir.7NG019300, Pavir.7NG020400, Pavir.7NG021000, Pavir.7NG029600, Pavir.7NG030300, Pavir.7NG037400, Pavir.7NG039200,
Pavir.7NG047700, Pavir.7NG054500, Pavir.7NG066600, Pavir.7NG079100, Pavir.7NG080800, Pavir.7NG086400, Pavir.7NG087900, Pavir.7NG088000, Pavir.7NG093300, Pavir.7NG102700, Pavir.7NG102800, Pavir.7NG103100, Pavir.7NG106900, Pavir.7NG113500, Pavir.7NG113600, Pavir.7NG113900, Pavir.7NG120500, Pavir.7NG122900, Pavir.7NG126700, Pavir.7NG127300, Pavir.7NG130600, Pavir.7NG132200, Pavir.7NG134900, Pavir.7NG138400, Pavir.7NG140400,
Pavir.7NG143500, Pavir.7NG143800, Pavir.7NG144200, Pavir.7NG163100, Pavir.7NG167100, Pavir.7NG169200, Pavir.7NG173900, Pavir.7NG178000, Pavir.7NG184300, Pavir.7NG187000, Pavir.7NG189100, Pavir.7NG190900, Pavir.7NG193100, Pavir.7NG196300, Pavir.7NG199100, Pavir.7NG201100, Pavir.7NG201200, Pavir.7NG201400, Pavir.7NG205000, Pavir.7NG205100, Pavir.7NG207700, Pavir.7NG210900, Pavir.7NG212300, Pavir.7NG214100, Pavir.7NG217800,
Pavir.7NG223700, Pavir.7NG227000, Pavir.7NG227200, Pavir.7NG229900, Pavir.7NG234300, Pavir.7NG234900, Pavir.7NG237800, Pavir.7NG239300, Pavir.7NG244700, Pavir.7NG245100, Pavir.7NG247700, Pavir.7NG248800, Pavir.7NG251500, Pavir.7NG251800, Pavir.7NG253600, Pavir.7NG256800, Pavir.7NG258900, Pavir.7NG259100, Pavir.7NG259600, Pavir.7NG259700, Pavir.7NG264800, Pavir.7NG265900, Pavir.7NG266600, Pavir.7NG269000, Pavir.7NG271900,
Pavir.7NG272500, Pavir.7NG273200, Pavir.7NG274000, Pavir.7NG274100, Pavir.7NG274700, Pavir.7NG275100, Pavir.7NG276500, Pavir.7NG276900, Pavir.7NG277800, Pavir.7NG278500, Pavir.7NG278800, Pavir.7NG279100, Pavir.7NG284900, Pavir.7NG285100, Pavir.7NG288100, Pavir.7NG291400, Pavir.7NG292000, Pavir.7NG308500, Pavir.7NG317900, Pavir.7NG319600, Pavir.7NG322100, Pavir.7NG322500, Pavir.7NG322600, Pavir.7NG322700, Pavir.7NG324900,
Pavir.7NG327800, Pavir.7NG332700, Pavir.7NG333200, Pavir.7NG335300, Pavir.7NG336300, Pavir.7NG337800, Pavir.7NG337900, Pavir.7NG338400, Pavir.7NG342000, Pavir.7NG342500, Pavir.7NG343200, Pavir.7NG343300, Pavir.7NG344200, Pavir.7NG345300, Pavir.7NG348400, Pavir.7NG349500, Pavir.7NG357000, Pavir.7NG360400, Pavir.7NG362500, Pavir.7NG362600, Pavir.7NG362900, Pavir.7NG363000, Pavir.7NG374200, Pavir.7NG374400, Pavir.7NG375900,
Pavir.7NG383900, Pavir.7NG396100, Pavir.7NG398600, Pavir.7NG404500, Pavir.7NG405400, Pavir.7NG408600, Pavir.7NG412500, Pavir.7NG413600, Pavir.7NG417200, Pavir.7NG421800, Pavir.7NG426500, Pavir.7NG429100, Pavir.7NG431700, Pavir.7NG434600, Pavir.7NG437000, Pavir.7NG441000, Pavir.7NG445500, Pavir.7NG447700, Pavir.8KG000900, Pavir.8KG005800, Pavir.8KG007100, Pavir.8KG007200, Pavir.8KG009400, Pavir.8KG009500, Pavir.8KG010400,
Pavir.8KG016100, Pavir.8KG016800, Pavir.8KG022200, Pavir.8KG025300, Pavir.8KG026900, Pavir.8KG034500, Pavir.8KG035100, Pavir.8KG038900, Pavir.8KG044600, Pavir.8KG050900, Pavir.8KG053600, Pavir.8KG063100, Pavir.8KG066800, Pavir.8KG067000, Pavir.8KG072200, Pavir.8KG082200, Pavir.8KG089200, Pavir.8KG091200, Pavir.8KG104500, Pavir.8KG106300, Pavir.8KG113100, Pavir.8KG124400, Pavir.8KG130300, Pavir.8KG131100, Pavir.8KG145300,
Pavir.8KG146400, Pavir.8KG155400, Pavir.8KG157600, Pavir.8KG159400, Pavir.8KG177900, Pavir.8KG178500, Pavir.8KG179000, Pavir.8KG180500, Pavir.8KG181000, Pavir.8KG187600, Pavir.8KG188100, Pavir.8KG188700, Pavir.8KG192600, Pavir.8KG193100, Pavir.8KG193200, Pavir.8KG200500, Pavir.8KG200600, Pavir.8KG210400, Pavir.8KG210500, Pavir.8KG211000, Pavir.8KG217700, Pavir.8KG217900, Pavir.8KG219700, Pavir.8KG220400, Pavir.8KG221500,
Pavir.8KG225200, Pavir.8KG240900, Pavir.8KG244800, Pavir.8KG251300, Pavir.8KG254900, Pavir.8KG255000, Pavir.8KG257700, Pavir.8KG258100, Pavir.8KG259900, Pavir.8KG262700, Pavir.8KG264300, Pavir.8KG268900, Pavir.8KG288000, Pavir.8KG302800, Pavir.8KG310400, Pavir.8KG310500, Pavir.8KG311500, Pavir.8KG311800, Pavir.8KG312700, Pavir.8KG322200, Pavir.8KG323300, Pavir.8KG332600, Pavir.8KG333500, Pavir.8KG336000, Pavir.8KG336100,
Pavir.8KG341900, Pavir.8KG357900, Pavir.8KG360200, Pavir.8KG373200, Pavir.8KG389300, Pavir.8KG390900, Pavir.8KG396700, Pavir.8KG397600, Pavir.8NG003000, Pavir.8NG003100, Pavir.8NG007500, Pavir.8NG009600, Pavir.8NG009900, Pavir.8NG010200, Pavir.8NG011300, Pavir.8NG014300, Pavir.8NG015100, Pavir.8NG016400, Pavir.8NG016600, Pavir.8NG019100, Pavir.8NG023500, Pavir.8NG024300, Pavir.8NG032900, Pavir.8NG034100, Pavir.8NG050600,
Pavir.8NG054400, Pavir.8NG055200, Pavir.8NG060400, Pavir.8NG060700, Pavir.8NG062700, Pavir.8NG072700, Pavir.8NG075900, Pavir.8NG091600, Pavir.8NG093000, Pavir.8NG093100, Pavir.8NG093200, Pavir.8NG099400, Pavir.8NG099500, Pavir.8NG100200, Pavir.8NG105900, Pavir.8NG109500, Pavir.8NG113400, Pavir.8NG116800, Pavir.8NG116900, Pavir.8NG118200, Pavir.8NG118300, Pavir.8NG120000, Pavir.8NG120300, Pavir.8NG125000, Pavir.8NG128500,
Pavir.8NG129000, Pavir.8NG129500, Pavir.8NG132100, Pavir.8NG135400, Pavir.8NG136400, Pavir.8NG148100, Pavir.8NG150800, Pavir.8NG154500, Pavir.8NG154900, Pavir.8NG157600, Pavir.8NG160500, Pavir.8NG160600, Pavir.8NG167100, Pavir.8NG169400, Pavir.8NG189600, Pavir.8NG190600, Pavir.8NG191000, Pavir.8NG197800, Pavir.8NG199900, Pavir.8NG202700, Pavir.8NG202800, Pavir.8NG207000, Pavir.8NG209800, Pavir.8NG209900, Pavir.8NG215600,
Pavir.8NG216800, Pavir.8NG222000, Pavir.8NG228300, Pavir.8NG245400, Pavir.8NG250200, Pavir.8NG251700, Pavir.8NG253000, Pavir.8NG253400, Pavir.8NG264700, Pavir.8NG265500, Pavir.8NG268300, Pavir.8NG271600, Pavir.8NG271700, Pavir.8NG271800, Pavir.8NG272500, Pavir.8NG279100, Pavir.8NG309100, Pavir.8NG322800, Pavir.8NG323200, Pavir.8NG325400, Pavir.8NG327000, Pavir.8NG336000, Pavir.8NG342400, Pavir.8NG343200, Pavir.8NG346600,
Pavir.8NG354300, Pavir.9KG003000, Pavir.9KG004800, Pavir.9KG006200, Pavir.9KG008300, Pavir.9KG017200, Pavir.9KG017300, Pavir.9KG019100, Pavir.9KG019200, Pavir.9KG019600, Pavir.9KG026000, Pavir.9KG026200, Pavir.9KG026500, Pavir.9KG026900, Pavir.9KG029100, Pavir.9KG030000, Pavir.9KG034100, Pavir.9KG038400, Pavir.9KG038800, Pavir.9KG041200, Pavir.9KG042700, Pavir.9KG044700, Pavir.9KG050800, Pavir.9KG053200, Pavir.9KG057400,
Pavir.9KG061100, Pavir.9KG062500, Pavir.9KG064400, Pavir.9KG064600, Pavir.9KG066400, Pavir.9KG068900, Pavir.9KG069400, Pavir.9KG070200, Pavir.9KG073000, Pavir.9KG073700, Pavir.9KG074700, Pavir.9KG079600, Pavir.9KG083800, Pavir.9KG084600, Pavir.9KG087100, Pavir.9KG096900, Pavir.9KG098700, Pavir.9KG099500, Pavir.9KG107900, Pavir.9KG114000, Pavir.9KG115500, Pavir.9KG116400, Pavir.9KG119100, Pavir.9KG121300, Pavir.9KG121400,
Pavir.9KG121800, Pavir.9KG122500, Pavir.9KG124600, Pavir.9KG125900, Pavir.9KG126000, Pavir.9KG130700, Pavir.9KG132400, Pavir.9KG134200, Pavir.9KG138600, Pavir.9KG139300, Pavir.9KG140200, Pavir.9KG140300, Pavir.9KG147800, Pavir.9KG151400, Pavir.9KG157400, Pavir.9KG157900, Pavir.9KG158000, Pavir.9KG158900, Pavir.9KG159900, Pavir.9KG160000, Pavir.9KG161500, Pavir.9KG164500, Pavir.9KG169100, Pavir.9KG173100, Pavir.9KG173400,
Pavir.9KG176200, Pavir.9KG181100, Pavir.9KG181300, Pavir.9KG182400, Pavir.9KG183700, Pavir.9KG185400, Pavir.9KG187600, Pavir.9KG189800, Pavir.9KG190700, Pavir.9KG192300, Pavir.9KG193400, Pavir.9KG195000, Pavir.9KG196600, Pavir.9KG198500, Pavir.9KG198600, Pavir.9KG198800, Pavir.9KG200600, Pavir.9KG201200, Pavir.9KG201900, Pavir.9KG203000, Pavir.9KG203300, Pavir.9KG205100, Pavir.9KG205700, Pavir.9KG205800, Pavir.9KG207500,
Pavir.9KG211400, Pavir.9KG212300, Pavir.9KG214700, Pavir.9KG214900, Pavir.9KG215900, Pavir.9KG217200, Pavir.9KG222100, Pavir.9KG222200, Pavir.9KG222800, Pavir.9KG223700, Pavir.9KG225400, Pavir.9KG225800, Pavir.9KG225900, Pavir.9KG226000, Pavir.9KG229300, Pavir.9KG230400, Pavir.9KG231100, Pavir.9KG233100, Pavir.9KG233600, Pavir.9KG236000, Pavir.9KG237300, Pavir.9KG245100, Pavir.9KG246600, Pavir.9KG246800, Pavir.9KG250200,
Pavir.9KG252500, Pavir.9KG252600, Pavir.9KG262100, Pavir.9KG264000, Pavir.9KG267000, Pavir.9KG273700, Pavir.9KG275200, Pavir.9KG276600, Pavir.9KG285000, Pavir.9KG286800, Pavir.9KG287700, Pavir.9KG294300, Pavir.9KG299900, Pavir.9KG300700, Pavir.9KG305100, Pavir.9KG307600, Pavir.9KG307700, Pavir.9KG309900, Pavir.9KG310500, Pavir.9KG314800, Pavir.9KG317200, Pavir.9KG317300, Pavir.9KG320700, Pavir.9KG327800, Pavir.9KG334600,
Pavir.9KG335100, Pavir.9KG336500, Pavir.9KG337000, Pavir.9KG337300, Pavir.9KG344900, Pavir.9KG345000, Pavir.9KG346000, Pavir.9KG347900, Pavir.9KG348800, Pavir.9KG348900, Pavir.9KG350000, Pavir.9KG351600, Pavir.9KG352700, Pavir.9KG358900, Pavir.9KG359200, Pavir.9KG359300, Pavir.9KG359600, Pavir.9KG369100, Pavir.9KG371300, Pavir.9KG371400, Pavir.9KG375900, Pavir.9KG379700, Pavir.9KG388800, Pavir.9KG390200, Pavir.9KG391000,
Pavir.9KG392500, Pavir.9KG392900, Pavir.9KG394700, Pavir.9KG398200, Pavir.9KG405800, Pavir.9KG405900, Pavir.9KG407000, Pavir.9KG408100, Pavir.9KG410600, Pavir.9KG411600, Pavir.9KG411800, Pavir.9KG412200, Pavir.9KG413100, Pavir.9KG414100, Pavir.9KG414300, Pavir.9KG416700, Pavir.9KG419200, Pavir.9KG423000, Pavir.9KG425300, Pavir.9KG426900, Pavir.9KG427400, Pavir.9KG431900, Pavir.9KG432000, Pavir.9KG434600, Pavir.9KG435500,
Pavir.9KG440100, Pavir.9KG440400, Pavir.9KG440500, Pavir.9KG443400, Pavir.9KG446900, Pavir.9KG448600, Pavir.9KG449700, Pavir.9KG450100, Pavir.9KG456000, Pavir.9KG456800, Pavir.9KG457400, Pavir.9KG457800, Pavir.9KG459100, Pavir.9KG462400, Pavir.9KG462700, Pavir.9KG467400, Pavir.9KG468600, Pavir.9KG469700, Pavir.9KG474100, Pavir.9KG474200, Pavir.9KG474300, Pavir.9KG478300, Pavir.9KG479200, Pavir.9KG479800, Pavir.9KG481700,
Pavir.9KG482400, Pavir.9KG484000, Pavir.9KG484100, Pavir.9KG487400, Pavir.9KG495400, Pavir.9KG496900, Pavir.9KG497200, Pavir.9KG497400, Pavir.9KG497600, Pavir.9KG498400, Pavir.9KG499800, Pavir.9KG500300, Pavir.9KG501100, Pavir.9KG501500, Pavir.9KG501700, Pavir.9KG506000, Pavir.9KG506600, Pavir.9KG507000, Pavir.9KG507900, Pavir.9KG509400, Pavir.9KG510700, Pavir.9KG510900, Pavir.9KG519100, Pavir.9KG519200, Pavir.9KG519300,
Pavir.9KG527600, Pavir.9KG535000, Pavir.9KG535100, Pavir.9KG540400, Pavir.9KG540500, Pavir.9KG543000, Pavir.9KG544300, Pavir.9KG547900, Pavir.9KG549800, Pavir.9KG550000, Pavir.9KG551300, Pavir.9KG552700, Pavir.9KG552800, Pavir.9KG555400, Pavir.9KG556200, Pavir.9KG561200, Pavir.9KG562500, Pavir.9KG565300, Pavir.9KG565600, Pavir.9KG566300, Pavir.9KG566400, Pavir.9KG566500, Pavir.9KG566900, Pavir.9KG568700, Pavir.9KG570700,
Pavir.9KG570800, Pavir.9KG576200, Pavir.9KG579700, Pavir.9KG582200, Pavir.9KG582800, Pavir.9KG583100, Pavir.9KG583400, Pavir.9KG584300, Pavir.9KG585300, Pavir.9KG589000, Pavir.9KG589100, Pavir.9KG589800, Pavir.9KG589900, Pavir.9KG592300, Pavir.9KG592400, Pavir.9KG592800, Pavir.9KG594500, Pavir.9KG601400, Pavir.9KG601600, Pavir.9KG601900, Pavir.9KG603200, Pavir.9KG607000, Pavir.9KG607800, Pavir.9KG608800, Pavir.9KG611000,
Pavir.9KG612200, Pavir.9KG618000, Pavir.9KG620300, Pavir.9KG622000, Pavir.9KG623700, Pavir.9KG625300, Pavir.9KG625500, Pavir.9KG629500, Pavir.9KG631700, Pavir.9KG634600, Pavir.9KG634900, Pavir.9KG635400, Pavir.9KG635500, Pavir.9KG635600, Pavir.9KG635700, Pavir.9KG636500, Pavir.9KG642400, Pavir.9KG643000, Pavir.9KG643800, Pavir.9KG643900, Pavir.9KG646800, Pavir.9KG648800, Pavir.9KG652600, Pavir.9KG652900, Pavir.9KG653500,
Pavir.9KG655600, Pavir.9KG655700, Pavir.9NG000500, Pavir.9NG000600, Pavir.9NG001600, Pavir.9NG002500, Pavir.9NG002800, Pavir.9NG011100, Pavir.9NG011200, Pavir.9NG012800, Pavir.9NG013700, Pavir.9NG014300, Pavir.9NG014400, Pavir.9NG016700, Pavir.9NG017500, Pavir.9NG021000, Pavir.9NG023600, Pavir.9NG025700, Pavir.9NG026700, Pavir.9NG027500, Pavir.9NG027600, Pavir.9NG027900, Pavir.9NG028100, Pavir.9NG028200, Pavir.9NG028300,
Pavir.9NG028800, Pavir.9NG030300, Pavir.9NG033100, Pavir.9NG034400, Pavir.9NG035000, Pavir.9NG036400, Pavir.9NG041500, Pavir.9NG043000, Pavir.9NG044100, Pavir.9NG044400, Pavir.9NG045100, Pavir.9NG045200, Pavir.9NG048200, Pavir.9NG048300, Pavir.9NG050100, Pavir.9NG050700, Pavir.9NG051100, Pavir.9NG054800, Pavir.9NG055300, Pavir.9NG056600, Pavir.9NG059900, Pavir.9NG060000, Pavir.9NG061200, Pavir.9NG062200, Pavir.9NG062800,
Pavir.9NG067100, Pavir.9NG068300, Pavir.9NG070200, Pavir.9NG071500, Pavir.9NG071900, Pavir.9NG073600, Pavir.9NG074700, Pavir.9NG074800, Pavir.9NG075800, Pavir.9NG075900, Pavir.9NG077100, Pavir.9NG078600, Pavir.9NG078700, Pavir.9NG079800, Pavir.9NG081200, Pavir.9NG084300, Pavir.9NG085500, Pavir.9NG089200, Pavir.9NG095500, Pavir.9NG098300, Pavir.9NG099000, Pavir.9NG099600, Pavir.9NG100800, Pavir.9NG100900, Pavir.9NG104400,
Pavir.9NG105700, Pavir.9NG107400, Pavir.9NG108600, Pavir.9NG110300, Pavir.9NG110700, Pavir.9NG111900, Pavir.9NG112800, Pavir.9NG114300, Pavir.9NG117000, Pavir.9NG117600, Pavir.9NG119100, Pavir.9NG120200, Pavir.9NG124600, Pavir.9NG125200, Pavir.9NG126100, Pavir.9NG127000, Pavir.9NG128400, Pavir.9NG128900, Pavir.9NG130800, Pavir.9NG131700, Pavir.9NG132700, Pavir.9NG133200, Pavir.9NG133300, Pavir.9NG134800, Pavir.9NG136000,
Pavir.9NG136100, Pavir.9NG141000, Pavir.9NG146000, Pavir.9NG146100, Pavir.9NG147400, Pavir.9NG149900, Pavir.9NG150900, Pavir.9NG152900, Pavir.9NG153700, Pavir.9NG154900, Pavir.9NG156900, Pavir.9NG157000, Pavir.9NG161300, Pavir.9NG164800, Pavir.9NG166600, Pavir.9NG168700, Pavir.9NG170800, Pavir.9NG170900, Pavir.9NG171000, Pavir.9NG171700, Pavir.9NG171800, Pavir.9NG176800, Pavir.9NG181200, Pavir.9NG185500, Pavir.9NG193700,
Pavir.9NG194300, Pavir.9NG199900, Pavir.9NG200900, Pavir.9NG203700, Pavir.9NG204400, Pavir.9NG205900, Pavir.9NG209700, Pavir.9NG212000, Pavir.9NG213200, Pavir.9NG214100, Pavir.9NG220300, Pavir.9NG220400, Pavir.9NG220500, Pavir.9NG221900, Pavir.9NG222900, Pavir.9NG224800, Pavir.9NG225600, Pavir.9NG228700, Pavir.9NG229200, Pavir.9NG230100, Pavir.9NG231800, Pavir.9NG233100, Pavir.9NG235100, Pavir.9NG235500, Pavir.9NG239200,
Pavir.9NG241300, Pavir.9NG243000, Pavir.9NG243400, Pavir.9NG245800, Pavir.9NG251100, Pavir.9NG251200, Pavir.9NG251300, Pavir.9NG254700, Pavir.9NG254800, Pavir.9NG261500, Pavir.9NG261800, Pavir.9NG265100, Pavir.9NG265200, Pavir.9NG268200, Pavir.9NG268400, Pavir.9NG269200, Pavir.9NG270200, Pavir.9NG272100, Pavir.9NG272200, Pavir.9NG277200, Pavir.9NG278500, Pavir.9NG278600, Pavir.9NG278900, Pavir.9NG283200, Pavir.9NG285900,
Pavir.9NG287400, Pavir.9NG290000, Pavir.9NG292000, Pavir.9NG294400, Pavir.9NG296300, Pavir.9NG296900, Pavir.9NG299700, Pavir.9NG300900, Pavir.9NG301600, Pavir.9NG302300, Pavir.9NG302900, Pavir.9NG304400, Pavir.9NG305200, Pavir.9NG305900, Pavir.9NG307000, Pavir.9NG307300, Pavir.9NG308200, Pavir.9NG308400, Pavir.9NG309600, Pavir.9NG311100, Pavir.9NG313800, Pavir.9NG315200, Pavir.9NG315900, Pavir.9NG320400, Pavir.9NG321600,
Pavir.9NG322000, Pavir.9NG326600, Pavir.9NG327300, Pavir.9NG327500, Pavir.9NG330300, Pavir.9NG332600, Pavir.9NG332800, Pavir.9NG341100, Pavir.9NG341600, Pavir.9NG343400, Pavir.9NG346400, Pavir.9NG348800, Pavir.9NG354000, Pavir.9NG358300, Pavir.9NG359200, Pavir.9NG359700, Pavir.9NG361600, Pavir.9NG364400, Pavir.9NG367200, Pavir.9NG367600, Pavir.9NG368200, Pavir.9NG370500, Pavir.9NG374400, Pavir.9NG377200, Pavir.9NG377700,
Pavir.9NG382200, Pavir.9NG382300, Pavir.9NG388500, Pavir.9NG393000, Pavir.9NG396400, Pavir.9NG396500, Pavir.9NG397400, Pavir.9NG405400, Pavir.9NG405500, Pavir.9NG415400, Pavir.9NG432200, Pavir.9NG432500, Pavir.9NG435000, Pavir.9NG435300, Pavir.9NG438100, Pavir.9NG438400, Pavir.9NG438500, Pavir.9NG439900, Pavir.9NG440700, Pavir.9NG441500, Pavir.9NG442600, Pavir.9NG445500, Pavir.9NG445600, Pavir.9NG448200, Pavir.9NG453100,
Pavir.9NG454900, Pavir.9NG456400, Pavir.9NG456500, Pavir.9NG458100, Pavir.9NG462500, Pavir.9NG463100, Pavir.9NG464500, Pavir.9NG469100, Pavir.9NG469200, Pavir.9NG470200, Pavir.9NG474400, Pavir.9NG477900, Pavir.9NG479100, Pavir.9NG479500, Pavir.9NG480600, Pavir.9NG483200, Pavir.9NG483900, Pavir.9NG484600, Pavir.9NG486200, Pavir.9NG487600, Pavir.9NG488100, Pavir.9NG488400, Pavir.9NG491400, Pavir.9NG491700, Pavir.9NG498300,
Pavir.9NG499600, Pavir.9NG500000, Pavir.9NG500500, Pavir.9NG513100, Pavir.9NG513200, Pavir.9NG514900, Pavir.9NG516000, Pavir.9NG516300, Pavir.9NG518300, Pavir.9NG519700, Pavir.9NG521100, Pavir.9NG525100, Pavir.9NG528500, Pavir.9NG533500, Pavir.9NG533600, Pavir.9NG534800, Pavir.9NG538200, Pavir.9NG539800, Pavir.9NG540700, Pavir.9NG543100, Pavir.9NG549100, Pavir.9NG553000, Pavir.9NG553800, Pavir.9NG555200, Pavir.9NG555300,
Pavir.9NG557400, Pavir.9NG560200, Pavir.9NG564700, Pavir.9NG564900, Pavir.9NG565300, Pavir.9NG567200, Pavir.9NG567300, Pavir.9NG570500, Pavir.9NG574200, Pavir.9NG574300, Pavir.9NG583400, Pavir.9NG584500, Pavir.9NG584700, Pavir.9NG586300, Pavir.9NG590700, Pavir.9NG590800, Pavir.9NG592100, Pavir.9NG592600, Pavir.9NG596400, Pavir.9NG600400, Pavir.9NG606200, Pavir.9NG613300, Pavir.9NG614700, Pavir.9NG615100, Pavir.9NG616400,
Pavir.9NG616800, Pavir.9NG616900, Pavir.9NG617600, Pavir.9NG617700, Pavir.9NG619800, Pavir.9NG621500, Pavir.9NG626700, Pavir.9NG626900, Pavir.9NG627000, Pavir.9NG628200, Pavir.9NG628500, Pavir.9NG629800, Pavir.9NG636800, Pavir.9NG637800, Pavir.9NG639500, Pavir.9NG639600, Pavir.9NG640800, Pavir.9NG645400, Pavir.9NG648100, Pavir.9NG651400, Pavir.9NG652400, Pavir.9NG655400, Pavir.9NG656300, Pavir.9NG656600, Pavir.9NG657300,
Pavir.9NG658200, Pavir.9NG658300, Pavir.9NG660600, Pavir.9NG662900, Pavir.9NG663500, Pavir.9NG664600, Pavir.9NG669700, Pavir.9NG670100, Pavir.9NG676300, Pavir.9NG677100, Pavir.9NG680400, Pavir.9NG680500, Pavir.9NG681000, Pavir.9NG681600, Pavir.9NG683000, Pavir.9NG685800, Pavir.9NG688400, Pavir.9NG689700, Pavir.9NG689800, Pavir.9NG691800, Pavir.9NG691900, Pavir.9NG692000, Pavir.9NG692900, Pavir.9NG694600, Pavir.9NG695700,
Pavir.9NG699700, Pavir.9NG699900, Pavir.9NG700600, Pavir.9NG706600, Pavir.9NG708000, Pavir.9NG708100, Pavir.9NG710300, Pavir.9NG711500, Pavir.9NG712300, Pavir.9NG714000, Pavir.9NG717500, Pavir.9NG719500, Pavir.9NG720400, Pavir.9NG728200, Pavir.9NG730200, Pavir.9NG730300, Pavir.9NG731100, Pavir.9NG731200, Pavir.9NG731300, Pavir.9NG736500, Pavir.9NG736700, Pavir.9NG736900, Pavir.9NG737000, Pavir.9NG737300, Pavir.9NG738800,
Pavir.9NG739600, Pavir.9NG740100, Pavir.9NG743700, Pavir.9NG745100, Pavir.9NG745200, Pavir.9NG747500, Pavir.9NG756600, Pavir.9NG758800, Pavir.9NG761700, Pavir.9NG762000, Pavir.9NG766500, Pavir.9NG766600, Pavir.9NG771600, Pavir.9NG773000, Pavir.9NG774100, Pavir.9NG778200, Pavir.9NG779200, Pavir.9NG780700, Pavir.9NG782400, Pavir.9NG783700, Pavir.9NG785700, Pavir.9NG789900, Pavir.9NG792700, Pavir.9NG793200, Pavir.9NG794100,
Pavir.9NG794700, Pavir.9NG797900, Pavir.9NG798400, Pavir.9NG803900, Pavir.9NG818500, Pavir.9NG820300, Pavir.9NG822900, Pavir.9NG824400, Pavir.9NG826000, Pavir.9NG827800, Pavir.9NG833900, Pavir.9NG834000, Pavir.9NG837700, Pavir.9NG840000, Pavir.9NG840600, Pavir.9NG841600, Pavir.9NG844500, Pavir.9NG845500, Pavir.9NG849500, Pavir.9NG855100, Pavir.J008900, Pavir.J011800, Pavir.J017000, Pavir.J028500, Pavir.J038500,
Pavir.J042100, Pavir.J050400, Pavir.J050800, Pavir.J051200, Pavir.J052200, Pavir.J054200, Pavir.J054800, Pavir.J055900, Pavir.J063100, Pavir.J067900, Pavir.J070700, Pavir.J072600, Pavir.J075600, Pavir.J075700, Pavir.J076500, Pavir.J077500, Pavir.J078600, Pavir.J086300, Pavir.J087300, Pavir.J090600, Pavir.J095300, Pavir.J106600, Pavir.J112100, Pavir.J116100, Pavir.J121200,
Pavir.J127200, Pavir.J127300, Pavir.J137800, Pavir.J139100, Pavir.J140700, Pavir.J162000, Pavir.J165700, Pavir.J168000, Pavir.J175800, Pavir.J179800, Pavir.J179900, Pavir.J185600, Pavir.J187500, Pavir.J189600, Pavir.J193300, Pavir.J197400, Pavir.J199600, Pavir.J202100, Pavir.J203300, Pavir.J204700, Pavir.J207600, Pavir.J207700, Pavir.J208800, Pavir.J209500, Pavir.J213600,
Pavir.J221800, Pavir.J230200, Pavir.J230300, Pavir.J230800, Pavir.J231000, Pavir.J231100, Pavir.J233800, Pavir.J233900, Pavir.J234000, Pavir.J236900, Pavir.J238400, Pavir.J238900, Pavir.J245500, Pavir.J249900, Pavir.J251500, Pavir.J256000, Pavir.J258300, Pavir.J260900, Pavir.J266400, Pavir.J267600, Pavir.J267900, Pavir.J268100, Pavir.J271500, Pavir.J276900, Pavir.J279500,
Pavir.J280400, Pavir.J285900, Pavir.J293300, Pavir.J295800, Pavir.J304300, Pavir.J304600, Pavir.J304700, Pavir.J304800, Pavir.J305100, Pavir.J309400, Pavir.J310100, Pavir.J321700, Pavir.J322100, Pavir.J323300, Pavir.J323500, Pavir.J328400, Pavir.J328500, Pavir.J336200, Pavir.J337200, Pavir.J342800, Pavir.J344600, Pavir.J346500, Pavir.J351000, Pavir.J353300, Pavir.J353500,
Pavir.J353700, Pavir.J356500, Pavir.J357000, Pavir.J365100, Pavir.J368700, Pavir.J373900, Pavir.J378000, Pavir.J379200, Pavir.J379300, Pavir.J381800, Pavir.J390100, Pavir.J395200, Pavir.J396900, Pavir.J400000, Pavir.J402000, Pavir.J402300, Pavir.J403000, Pavir.J403400, Pavir.J405200, Pavir.J406100, Pavir.J406600, Pavir.J408400, Pavir.J410400, Pavir.J417000, Pavir.J422300,
Pavir.J424500, Pavir.J424900, Pavir.J425000, Pavir.J425200, Pavir.J425300, Pavir.J425900, Pavir.J426000, Pavir.J426100, Pavir.J427700, Pavir.J430900, Pavir.J435100, Pavir.J435600, Pavir.J437300, Pavir.J437400, Pavir.J441300, Pavir.J450700, Pavir.J451700, Pavir.J453300, Pavir.J453900, Pavir.J456200, Pavir.J456300, Pavir.J456600, Pavir.J458900, Pavir.J460800, Pavir.J462400,
Pavir.J467700, Pavir.J467800, Pavir.J470500, Pavir.J470800, Pavir.J474900, Pavir.J479000, Pavir.J483700, Pavir.J483900, Pavir.J489700, Pavir.J491100, Pavir.J491200, Pavir.J495600, Pavir.J496900, Pavir.J499200, Pavir.J500200, Pavir.J503200, Pavir.J503500, Pavir.J503700, Pavir.J504200, Pavir.J504600, Pavir.J507200, Pavir.J507300, Pavir.J510000, Pavir.J513500, Pavir.J515700,
Pavir.J518100, Pavir.J520400, Pavir.J528800, Pavir.J530900, Pavir.J531100, Pavir.J532900, Pavir.J535200, Pavir.J536100, Pavir.J538200, Pavir.J540700, Pavir.J542500, Pavir.J546300, Pavir.J548300, Pavir.J548900, Pavir.J550200, Pavir.J550300, Pavir.J553300, Pavir.J553400, Pavir.J556500, Pavir.J556700, Pavir.J559100, Pavir.J562400, Pavir.J562800, Pavir.J567300, Pavir.J567500,
Pavir.J567600, Pavir.J571100, Pavir.J574900, Pavir.J575200, Pavir.J577500, Pavir.J577800, Pavir.J581900, Pavir.J582800, Pavir.J583200, Pavir.J583600, Pavir.J586000, Pavir.J595800, Pavir.J597000, Pavir.J597600, Pavir.J599400, Pavir.J599600, Pavir.J602700, Pavir.J603600, Pavir.J613900, Pavir.J614300, Pavir.J616600, Pavir.J619700, Pavir.J619800, Pavir.J619900, Pavir.J622800,
Pavir.J622900, Pavir.J624500, Pavir.J627100, Pavir.J627200, Pavir.J633400, Pavir.J633600, Pavir.J639500, Pavir.J641800, Pavir.J642100, Pavir.J660800, Pavir.J672100, Pavir.J672800, Pavir.J687500, Pavir.J689800, Pavir.J690000, Pavir.J693200, Pavir.J699500, Pavir.J708400, Pavir.J712300, Pavir.J736000, Pavir.J736500, Pavir.J737800, Pavir.J739100, Pavir.J747700, Pavir.J756200,
Pavir.J756600, Pavir.J773500, Pavir.J774300, Pavir.J782400
